# Valine, leucine and isoleucine biosynthesis - Flagellimonas rhodophyticola
KEGG pathway frh00290
Organism: Flagellimonas rhodophyticola (Prokaryotes > Bacteria > Bacteroidota > Flagellimonas)
Projected from a reference pathway through KEGG orthologs, so not all of it need apply to this organism.
Only part of this genome's gene assignments is listed here.
Class: Metabolism > Amino acid metabolism

## Isoleucine biosynthesis, pyruvate => 2-oxobutanoate (module M00535, complete in this genome)
1) Pyruvate => (R)-2-Methylmalate. Reaction R07399.
2) (R)-2-Methylmalate => 2-Methylmaleate. (R)-2-Methylmalate <=> 2-Methylmaleate + H2O (R03896, EC 4.2.1.35). Catalysed by 3-isopropylmalate/(R)-2-methylmalate dehydratase small subunit: leuD (ACOKFG_12370).
3) 2-Methylmaleate => D-erythro-3-Methylmalate. 2-Methylmaleate + H2O <=> D-erythro-3-Methylmalate (R03898, EC 4.2.1.35). Catalysed by 3-isopropylmalate/(R)-2-methylmalate dehydratase small subunit: leuD.
4) D-erythro-3-Methylmalate => 2-Oxobutanoate. 2-Oxobutanoate + CO2 + NADH + H+ <=> D-erythro-3-Methylmalate + NAD+ (R00994, EC 1.1.1.85). Catalysed by 3-isopropylmalate dehydrogenase: leuB (ACOKFG_12380).

## Further reactions
Pyruvate => (S)-2-Acetolactate. (S)-2-Acetolactate + CO2 <=> 2 Pyruvate (R00226, EC 2.2.1.6). Catalysed by acetolactate synthase I/II/III large subunit: ilvB (ACOKFG_12425); acetolactate synthase I/III small subunit: ilvN (ACOKFG_12415).
2-Oxobutanoate => (S)-2-Aceto-2-hydroxybutanoate. Pyruvate + 2-Oxobutanoate <=> (S)-2-Aceto-2-hydroxybutanoate + CO2 (R08648, EC 2.2.1.6). Catalysed by acetolactate synthase I/II/III large subunit: ilvB; acetolactate synthase I/III small subunit: ilvN.
L-Threonine => 2-Oxobutanoate. L-Threonine <=> 2-Oxobutanoate + Ammonia (R00996, EC 4.3.1.19). Catalysed by threonine dehydratase: ilvA (ACOKFG_12405).
alpha-Isopropylmalate <=> 2-Isopropylmaleate. alpha-Isopropylmalate <=> 2-Isopropylmaleate + H2O (R03968, EC 4.2.1.33). Catalysed by 3-isopropylmalate/(R)-2-methylmalate dehydratase small subunit: leuD.
(2R,3S)-3-Isopropylmalate <=> 2-Isopropylmaleate. (2R,3S)-3-Isopropylmalate <=> 2-Isopropylmaleate + H2O (R04001, EC 4.2.1.33). Catalysed by 3-isopropylmalate/(R)-2-methylmalate dehydratase small subunit: leuD.
(2R,3S)-3-Isopropylmalate <=> (2S)-2-Isopropyl-3-oxosuccinate. (2R,3S)-3-Isopropylmalate + NAD+ <=> (2S)-2-Isopropyl-3-oxosuccinate + NADH + H+ (R04426, EC 1.1.1.85). Catalysed by 3-isopropylmalate dehydrogenase: leuB.

## Modules complete in this genome
Isoleucine biosynthesis, pyruvate => 2-oxobutanoate (M00535)
Isoleucine biosynthesis, threonine => 2-oxobutanoate => isoleucine (M00570)
